Phosphatidylserine biosynthesis in Otolemur garnettii

Class: Phospholipid metabolism. Proteins placed by automatic annotation (unreviewed entries).

Member: L-serine-phosphatidylethanolamine phosphatidyltransferase (EC 2.7.8.29). Genes: PTDSS2 (H0X4V8)
  a 1,2-diacyl-sn-glycero-3-phosphoethanolamine + L-serine = a 1,2-diacyl-sn-glycero-3-phospho-L-serine + ethanolamine [RHEA:27606]
  1-octadecanoyl-2-(5Z,8Z,11Z,14Z)-eicosatetraenoyl-sn-glycero-3-phosphoethanolamine + L-serine = 1-octadecanoyl-2-(5Z,8Z,11Z,14Z)-eicosatetraenoyl-sn-glycero-3-phosphoserine + ethanolamine [RHEA:41500]
  1-octadecanoyl-2-(9Z-octadecenoyl)-sn-glycero-3-phosphoethanolamine + L-serine = 1-octadecanoyl-2-(9Z-octadecenoyl)-sn-glycero-3-phospho-L-serine + ethanolamine [RHEA:40795]
  1-(1Z-octadecenyl)-2-(4Z,7Z,10Z,13Z,16Z,19Z-docosahexaenoyl)-sn-glycero-3-phosphoethanolamine + L-serine = 1-(1Z-octadecenyl)-2-(4Z,7Z,10Z,13Z,16Z,19Z-docosahexaenoyl)-sn-glycero-3-phospho-L-serine + ethanolamine [RHEA:41496]
  1-hexadecanoyl-2-(9Z-octadecenoyl)-sn-glycero-3-phosphoethanolamine + L-serine = 1-hexadecanoyl-2-(9Z-octadecenoyl)-sn-glycero-3-phospho-L-serine + ethanolamine [RHEA:41484]
  1-octadecanoyl-2-(4Z,7Z,10Z,13Z,16Z,19Z-docosahexaenoyl)-sn-glycero-3-phosphoethanolamine + L-serine = 1-octadecanoyl-2-(4Z,7Z,10Z,13Z,16Z,19Z-docosahexaenoyl)-sn-glycero-3-phosphoserine + ethanolamine [RHEA:41492]
  1-(1Z-octadecenyl)-2-(5Z,8Z,11Z,14Z- eicosatetraenoyl)-sn-glycero-3-phosphoethanolamine + L-serine = 1-(1Z-octadecenyl)-2-(5Z,8Z,11Z,14Z-eicosatetraenoyl)-sn-glycero-3-phospho-L-serine + ethanolamine [RHEA:41604]
  1-(1Z-octadecenyl)-2-(9Z-octadecenoyl)-sn-glycero-3-phosphoethanolamine + L-serine = 1-(1Z-octadecenyl)-2-(9Z-octadecenoyl)-sn-glycero-3-phospho-L-serine + ethanolamine [RHEA:41600]
  1-hexadecanoyl-2-(4Z,7Z,10Z,13Z,16Z,19Z-docosahexaenoyl)-sn-glycero-3-phosphoethanolamine + L-serine = 1-hexadecanoyl-2-(4Z,7Z,10Z,13Z,16Z,19Z-docosahexaenoyl)-sn-glycero-3-phosphoserine + ethanolamine [RHEA:41488]
Member: L-serine-phosphatidylethanolamine phosphatidyltransferase (EC 2.7.8.29). Genes: ENSOGAG00000004305.2 (H0WPL7)
  a 1,2-diacyl-sn-glycero-3-phosphoethanolamine + L-serine = a 1,2-diacyl-sn-glycero-3-phospho-L-serine + ethanolamine [RHEA:27606]
  a 1,2-diacyl-sn-glycero-3-phosphocholine + L-serine = a 1,2-diacyl-sn-glycero-3-phospho-L-serine + choline [RHEA:45088]
